MapMan bin: Lipid metabolism > fatty acid biosynthesis > acetyl-CoA generation > plastidial pyruvate dehydrogenase complex
Species: Zea mays
Database: MapMan bin assignment (PLAZA 5.0)
Identifier: 5.1.2.2
Parent bin: Lipid metabolism > fatty acid biosynthesis > acetyl-CoA generation
Child terms with annotated genes: Lipid metabolism > fatty acid biosynthesis > acetyl-CoA generation > plastidial pyruvate dehydrogenase complex > E1 pyruvate dehydrogenase subcomplex (3); Lipid metabolism > fatty acid biosynthesis > acetyl-CoA generation > plastidial pyruvate dehydrogenase complex > dihydrolipoamide acetyltransferase component E2 (5); Lipid metabolism > fatty acid biosynthesis > acetyl-CoA generation > plastidial pyruvate dehydrogenase complex > dihydrolipoamide dehydrogenase component E3 (2)

Lipid metabolism > fatty acid biosynthesis > acetyl-CoA generation > plastidial pyruvate dehydrogenase complex > E1 pyruvate dehydrogenase subcomplex (3):
LOC100282233, LOC100284103, Zm00001eb089020

Lipid metabolism > fatty acid biosynthesis > acetyl-CoA generation > plastidial pyruvate dehydrogenase complex > dihydrolipoamide acetyltransferase component E2 (5):
- LOC100192900 (uncharacterized LOC100192900)
- LOC100272519 (uncharacterized LOC100272519)
- LOC100274483 (dihydrolipoamide acetyl transferase)
- LOC100279373 (uncharacterized LOC100279373)
- LOC100285796 (dihydrolipoyllysine-residue acetyltransferase component of pyruvatedehydrogenase complex)

Lipid metabolism > fatty acid biosynthesis > acetyl-CoA generation > plastidial pyruvate dehydrogenase complex > dihydrolipoamide dehydrogenase component E3 (2):
LOC100383599, LOC100381818
